Organism: Mus musculus (translated from human by orthology)

Regulation collected from pathway and interaction resources:
Prkaa1 (5'-AMP-activated protein kinase catalytic subunit alpha-1) activates [this gene product] [PhosphoSite, SIGNOR; PMID 31530934]
Signalling regulators without a cited paper, each activates [this gene product]: Fgf2 [Wang]
Ar (Androgen receptor) regulates transcription of [this gene product] [HTRIdb; PMID 20610535]
Foxp3 (Forkhead box protein P3) regulates transcription of [this gene product] [HTRIdb; PMID 20554955]
Binding partners, no direction known: [this gene product] [HINT, HPRD; PMID 16910673, 21888766, 9151953]; Pja1 [HPRD, InnateDB, SPIKE; PMID 16169070]

Target: Gsr
Identifier: P47791
Protein name: Glutathione reductase, mitochondrial